Organism: Cellulosimicrobium protaetiae. Proteins placed by automatic annotation (unreviewed entries).

Member: UDP-glucose--hexose-1-phosphate uridylyltransferase (EC 2.7.7.12). Genes: galK (FIC82_016020, A0A6M5UKZ8)
  alpha-D-galactose 1-phosphate + UDP-alpha-D-glucose = alpha-D-glucose 1-phosphate + UDP-alpha-D-galactose [RHEA:13989]
Member: UDP-glucose 4-epimerase (EC 5.1.3.2). Genes: galE (FIC82_018545, A0A6M5UK15)
  UDP-alpha-D-glucose = UDP-alpha-D-galactose [RHEA:22168]

Pathway: galactose metabolism (carbohydrate metabolism) in Cellulosimicrobium protaetiae.
